A KEGG organism pathway
Organism: Plasmodium falciparum 3D7 (Eukaryotes > Protists > Alveolates > Apicomplexans)
Derived from the reference map by orthology, which does not show that the pathway is active here.

[Genes]
- PF3D7_0110800: transcription initiation factor TFIIB, putative [K03124]
- PF3D7_0506200: TATA-box-binding protein [K03120]
- PF3D7_1314900: general transcription factor IIH subunit 2 [K03142]
- PF3D7_1353500: RNA polymerase II transcription factor B subunit 4, putative [K03143]
- PF3D7_1244200: RNA polymerase II transcription factor B subunit 2, putative [K03144]
- PF3D7_1037600: TFIIH basal transcription factor complex helicase XPB subunit, putative [K10843; EC 5.6.2.4]
- PF3D7_0934100: TFIIH basal transcription factor complex helicase XPD subunit [K10844; EC 5.6.2.3]
- PF3D7_1441900: RNA polymerase II transcription factor B subunit 5, putative [K10845]
- PF3D7_1014400: MO15-related protein kinase [K02202; EC 2.7.11.22, 2.7.11.23]
- PF3D7_0512300: CDK-activating kinase assembly factor MAT1 [K10842]
- PF3D7_1463700: cyclin 1 [K06634]

Name of this pathway: Basal transcription factors - Plasmodium falciparum 3D7
KEGG pathway pfa03022
Class: Genetic Information Processing > Transcription
